Organism: Prosthecomicrobium pneumaticum. Proteins placed by automatic annotation (unreviewed entries).

Sub-pathway: 1-deoxy-D-xylulose 5-phosphate from D-glyceraldehyde 3-phosphate and pyruvate
Step 1 of 1: 1-deoxy-D-xylulose-5-phosphate synthase (EC 2.2.1.7). Genes: dxs (GGQ63_001132, A0A7W9FK18)
  D-glyceraldehyde 3-phosphate + pyruvate + H(+) = 1-deoxy-D-xylulose 5-phosphate + CO2 [RHEA:12605]

Pathway: 1-deoxy-D-xylulose 5-phosphate biosynthesis (metabolic intermediate biosynthesis) in Prosthecomicrobium pneumaticum.
